# OB12G24270 targets

Organism: Oryza brachyantha
Source: PlantRegMap
Method: promoter motif matches that lie in conserved elements or pass the FunTFBS conservation filter

Targets with a functional binding site (FunTFBS) (23):
EPlOBRG00000000177, EPlOBRG00000000265, OB0040G10030, OB01G19700, OB01G44680, OB01G47010, OB02G36040, OB03G13840, OB03G26010, OB03G42430, OB04G11410, OB04G15460, OB04G16160, OB04G17630, OB05G21850, OB05G26880, OB05G29170, OB06G35770, OB08G13660, OB08G25060, OB10G12190, OB12G11560, OB12G14620

Targets with a motif in a conserved element (89):
OB03G15070, EPlOBRG00000001047, OB04G24550, OB05G10570, OB11G17080, OB04G31320, OB05G22360, OB03G17130, OB11G27050, OB05G26470, OB07G10150, OB07G26680, OB11G23760, OB01G18330, OB03G36080, OB07G10780, OB02G41800, OB01G28790, OB03G38570, OB05G17250, OB07G29390, OB12G26640, OB08G27090, EPlOBRG00000001696, OB03G29470,
OB03G12230, OB04G13570, OB05G22350, OB07G17970, OB11G12610, OB01G32630, OB10G19860, OB01G12850, OB04G13670, OB03G21560, OB01G47420, OB10G23050, OB05G32670, OB04G32580, OB03G21680, OB04G36240, EPlOBRG00000001712, OB04G32820, OB01G31060, OB04G30360, OB11G14670, OB02G24790, OB03G36860, EPlOBRG00000000910, OB01G17860,
OB07G12800, OB01G48700, OB11G20560, OB10G23790, OB08G25380, OB05G23450, OB04G31180, OB03G38680, OB07G32230, OB01G38590, OB01G35970, OB03G47140, OB08G12290, OB04G28250, OB06G17670, OB01G48580, OB02G15970, OB03G17300, OB02G24360, OB06G33340, OB01G35560, EPlOBRG00000001707, OB05G32360, OB10G17780, OB02G15960,
OB06G17350, OB08G15700, OB02G45170, OB10G19740, OB01G49100, OB01G47160, OB08G24670, OB06G14750, OB03G18460, OB03G13030, OB08G27080, OB04G23040, OB06G31020, OB05G28790
